Cyanoamino acid metabolism - Lysobacter auxotrophicus
KEGG pathway laux00460
Organism: Lysobacter auxotrophicus (Prokaryotes > Bacteria > other Gammaproteobacteria > Lysobacter)
Genes are placed on KEGG's reference pathway by orthology. The organism may not use every step.
Class: Metabolism > Metabolism of other amino acids

Reactions
L-Asparagine => L-Aspartate. L-Asparagine + H2O <=> L-Aspartate + Ammonia (R00485, EC 3.5.1.1). Catalysed by L-asparaginase: LA521A_09140; L-asparaginase / beta-aspartyl-peptidase: LA521A_08570.
3-Cyano-L-alanine => gamma-Glutamyl-beta-cyanoalanine. 3-Cyano-L-alanine + L-Glutamate <=> gamma-Glutamyl-beta-cyanoalanine + H2O (R03970, EC 2.3.2.2). Catalysed by gamma-glutamyltranspeptidase / glutathione hydrolase: ggt (LA521A_02010), ggt (LA521A_26600).
3-Aminopropiononitrile => gamma-Glutamyl-beta-aminopropiononitrile. 3-Aminopropiononitrile + L-Glutamate <=> gamma-Glutamyl-beta-aminopropiononitrile + H2O (R03971, EC 2.3.2.2). Catalysed by gamma-glutamyltranspeptidase / glutathione hydrolase: ggt.
Dhurrin => (S)-4-Hydroxymandelonitrile. Dhurrin + H2O <=> (S)-4-Hydroxymandelonitrile + beta-D-Glucose (R10035, EC 3.2.1.21). Catalysed by beta-glucosidase: LA521A_05260, LA521A_30210, LA521A_36540.
Glycine <=> L-Serine. 5,10-Methylenetetrahydrofolate + Glycine + H2O <=> Tetrahydrofolate + L-Serine (R00945, EC 2.1.2.1). Catalysed by glycine hydroxymethyltransferase: LA521A_07210.
Prunasin => Mandelonitrile. Prunasin + H2O <=> Mandelonitrile + D-Glucose (R02558, EC 3.2.1.21). Catalysed by beta-glucosidase: LA521A_05260, LA521A_30210, LA521A_36540.
Amygdalin => Prunasin. Prunasin + D-Glucose <=> Amygdalin + H2O (R02985, EC 3.2.1.21). Catalysed by beta-glucosidase: LA521A_05260, LA521A_30210, LA521A_36540.
Lotaustralin => (2R)-2-Hydroxy-2-methylbutanenitrile. Lotaustralin + H2O <=> (2R)-2-Hydroxy-2-methylbutanenitrile + beta-D-Glucose (R10039, EC 3.2.1.21). Catalysed by beta-glucosidase: LA521A_05260, LA521A_30210, LA521A_36540.
Linamarin => Acetone cyanohydrin. Linamarin + H2O <=> Acetone cyanohydrin + beta-D-Glucose (R10040, EC 3.2.1.21). Catalysed by beta-glucosidase: LA521A_05260, LA521A_30210, LA521A_36540.
